XCL1: predicted functional interactions
Reactome functional interaction network. Organism: Homo sapiens.

XCL1 has a predicted functional interaction (classifier score) with CCL11 (0.91), CCL13 (0.91), CCL26 (0.91), CCL28 (0.91), CCL5 (0.93), CXCL10 (0.88), CXCL11 (0.92), CXCL9 (0.89), PF4V1 (0.91).